D-alanine biosynthesis in Stenotrophomonas ginsengisoli

Class: Amino-acid biosynthesis. Proteins placed by automatic annotation (unreviewed entries).

Sub-pathway: D-alanine from L-alanine
Step 1 of 1: alanine racemase (EC 5.1.1.1). Genes: alr (ABB30_12830, A0A0R0DAZ6)
  L-alanine = D-alanine [RHEA:20249]
